One subsystem of Gut microbiome atlas model msp_0411, a genome-scale metabolic model of unclassified Akkermansia (metagenomic species pangenome msp_0411): 18 reactions.
The model file names no subsystems; reactions are grouped by the subsystem or pathway that their identifiers have in BiGG, VMH, KEGG or MetaCyc, so a group may be only a fragment of its pathway.

- Oxaloacetate + GTP + H+ → CO2 + GDP + Phosphoenolpyruvate in the cytosol. GTP:oxaloacetate carboxy-lyase (transphosphorylating) (EC 4.1.1.32), no gene assigned.
- ADP + Phosphoenolpyruvate → ATP + Pyruvate in the cytosol. ATP:pyruvate O2-phosphotransferase (EC 2.7.1.40), no gene assigned.
- Pyruvate + TPP + H+ → CO2 + 2-Hydroxyethyl-ThPP in the cytosol. pyruvate:thiamin diphosphate acetaldehydetransferase (EC 1.2.4.1, 2.2.1.6, 4.1.1.1), no gene assigned.
- Lipoamide + 2-Hydroxyethyl-ThPP → TPP + S-Acetyldihydrolipoamide in the cytosol. 2-(alpha-Hydroxyethyl)thiamine diphosphate:lipoamide (EC 1.2.4.1), no gene assigned.
- Acetyl-CoA + Dihydrolipoamide ⇌ CoA + S-Acetyldihydrolipoamide in the cytosol. acetyl-CoA:enzyme N6-(dihydrolipoyl)lysine S-acetyltransferase (EC 2.3.1.12), no gene assigned.
- CoA + Pyruvate + 2 Oxidizedferredoxin → CO2 + Acetyl-CoA + 2 H+ + 2 Reducedferredoxin in the cytosol. pyruvate:ferredoxin 2-oxidoreductase (CoA-acetylating) (EC 1.2.7.1), no gene assigned.
- 2-Phospho-D-glycerate ⇌ H2O + Phosphoenolpyruvate in the cytosol. 2-Phospho-D-glycerate hydro-lyase (EC 4.2.1.11), no gene assigned.
- H2O + NAD + Acetaldehyde → NADH + Acetate + 2 H+ in the cytosol. Acetaldehyde:NAD+ oxidoreductase (EC 1.2.1.3, 1.2.1.5), no gene assigned.
- Oxaloacetate + H+ + ITP → CO2 + Phosphoenolpyruvate + IDP in the cytosol. ITP:oxaloacetate carboxy-lyase (transphosphorylating) (EC 4.1.1.32), no gene assigned.
- Glucose-1-phosphate ⇌ D-glucose-6-phosphate in the cytosol. alpha-D-Glucose 1-phosphate 1,6-phosphomutase (EC 5.4.2.2, 5.4.2.5), no gene assigned.
- D-glucose-6-phosphate ⇌ beta-D-Glucose 6-phosphate in the cytosol. alpha-D-Glucose 6-phosphate ketol-isomerase (EC 5.1.3.15, 5.3.1.9), no gene assigned.
- beta-D-Glucose 6-phosphate ⇌ D-fructose-6-phosphate in the cytosol. beta-D-Glucose 6-phosphate ketol-isomerase (EC 5.3.1.9), no gene assigned.
- Glyceraldehyde3-phosphate ⇌ Glycerone-phosphate in the cytosol. D-Glyceraldehyde-3-phosphate ketol-isomerase (EC 5.3.1.1), no gene assigned.
- NAD + Phosphate + Glyceraldehyde3-phosphate ⇌ NADH + 1,3-Bisphospho-D-glycerate in the cytosol. D-Glyceraldehyde-3-phosphate:NAD+ oxidoreductase(phosphorylating) (EC 1.2.1.12, 1.2.1.13, 1.2.1.59), no gene assigned.
- ADP + 1,3-Bisphospho-D-glycerate → ATP + H+ + 3-Phosphoglycerate in the cytosol. ATP:3-phospho-D-glycerate 1-phosphotransferase (EC 2.7.2.3), no gene assigned.
- 2-Phospho-D-glycerate ⇌ 3-Phosphoglycerate in the cytosol. 2-Phospho-D-glycerate 2,3-phosphomutase (EC 5.4.2.1, 5.4.2.4), no gene assigned.
- D-Glucose ⇌ beta-D-Glucose in the cytosol. alpha-D-Glucose 1-epimerase (EC 5.1.3.3), no gene assigned.
- ATP + beta-D-Glucose → ADP + beta-D-Glucose 6-phosphate in the cytosol. ATP:D-glucose 6-phosphotransferase (EC 2.7.1.1, 2.7.1.2), no gene assigned.

Subsystem: Glycolysis / Gluconeogenesis